Tetrahydrofolate interconversion in Pseudomonas brassicae

Class: One-carbon metabolism. Proteins placed by automatic annotation (unreviewed entries).

Member: methylenetetrahydrofolate reductase (NADH) (EC 1.5.1.54); methylenetetrahydrofolate reductase [NAD(P)H] (EC 1.5.1.20). Genes: metF (G3436_19095, A0A6B3P0Z6)
  (6S)-5-methyl-5,6,7,8-tetrahydrofolate + NAD(+) = (6R)-5,10-methylene-5,6,7,8-tetrahydrofolate + NADH + H(+) [RHEA:19821]
Member: methenyltetrahydrofolate cyclohydrolase (EC 3.5.4.9); methylenetetrahydrofolate dehydrogenase (NADP(+)) (EC 1.5.1.5). Genes: folD (G3436_09205, A0A6B3NLF2)
  (6R)-5,10-methenyltetrahydrofolate + H2O = (6R)-10-formyltetrahydrofolate + H(+) [RHEA:23700]
  (6R)-5,10-methylene-5,6,7,8-tetrahydrofolate + NADP(+) = (6R)-5,10-methenyltetrahydrofolate + NADPH [RHEA:22812]
